Pentose phosphate pathway in Lactobacillus salivarius ERR2221323
Subsystem of AGORA2 Lactobacillus salivarius ERR2221323, a genome-scale metabolic model of Lactobacillus salivarius ERR2221323, version 2.01. It holds 16 reactions and 16 genes.
Reactions are grouped by the subsystem they have in other AGORA2 strains.

reaction | equation | compartment | EC | gene rule | PMID
DRBK: Deoxyribokinase | ATP + 2-deoxy-D-ribose => 2-deoxy-D-ribose 5-phosphate(2-) + ADP + H+ | cytoplasm | 2.7.1.15 | ERR2221323.contigs.RAST.CDS.558 | -
G6PBDH: beta-D-Glucose-6-phosphateNADP+ 1-oxoreductase | beta-D-glucose 6-phosphate + NADP+ <=> 6-phospho-D-glucono-1,5-lactone + H+ + NADPH | cytoplasm | 1.1.1.49 | ERR2221323.contigs.RAST.CDS.1299 | -
PGL: 6-Phosphogluconolactonase | 6-phospho-D-glucono-1,5-lactone + H2O => 6-Phospho-D-gluconate + H+ | cytoplasm | 3.1.1.31 | ERR2221323.contigs.RAST.CDS.1486 | -
GND: Phosphogluconate Dehydrogenase | 6-Phospho-D-gluconate + NADP+ => CO2 + NADPH + D-ribulose 5-phosphate(2-) | cytoplasm | 1.1.1.351, 1.1.1.44 | ERR2221323.contigs.RAST.CDS.1743 | -
RPE: Ribulose 5-Phosphate 3-Epimerase | D-ribulose 5-phosphate(2-) <=> D-xylulose 5-phosphate(2-) | cytoplasm | 5.1.3.1 | ERR2221323.contigs.RAST.CDS.261 | -
TKT1: Transketolase | alpha-D-Ribose 5-phosphate + D-xylulose 5-phosphate(2-) <=> Glyceraldehyde 3-phosphate + Sedoheptulose 7-phosphate | cytoplasm | 2.2.1.1 | ERR2221323.contigs.RAST.CDS.230 | -
TALA: Transaldolase | Glyceraldehyde 3-phosphate + Sedoheptulose 7-phosphate <=> D-Erythrose 4-phosphate + D-Fructose 6-phosphate | cytoplasm | 2.2.1.2 | ERR2221323.contigs.RAST.CDS.319 or ERR2221323.contigs.RAST.CDS.231 | -
FBA3: Sedoheptulose 1,7-bisphosphate D-glyceraldehyde-3-phosphate-lyase | Sedoheptulose 1,7-bisphosphate <=> Dihydroxyacetone phosphate + D-Erythrose 4-phosphate | cytoplasm | 4.1.2.13 | ERR2221323.contigs.RAST.CDS.571 | -
TKT2: Transketolase | D-Erythrose 4-phosphate + D-xylulose 5-phosphate(2-) <=> D-Fructose 6-phosphate + Glyceraldehyde 3-phosphate | cytoplasm | 2.2.1.1 | ERR2221323.contigs.RAST.CDS.230 | -
PFK_3: ATPSedoheptulose 7-phosphate 1-phosphotransferase | ATP + Sedoheptulose 7-phosphate => ADP + H+ + Sedoheptulose 1,7-bisphosphate | cytoplasm | 2.7.1.11 | ERR2221323.contigs.RAST.CDS.1899 | -
XU5PG3PL: D-Xylulose 5-phosphate D-glyceraldehyde-3-phosphate-lyase | phosphate + D-xylulose 5-phosphate(2-) => Acetyl phosphate + Glyceraldehyde 3-phosphate + H2O | cytoplasm | 4.1.2.22 | ERR2221323.contigs.RAST.CDS.605 or ERR2221323.contigs.RAST.CDS.1005 | -
RPI: Ribose-5-Phosphate Isomerase | alpha-D-Ribose 5-phosphate <=> D-ribulose 5-phosphate(2-) | cytoplasm | 5.3.1.6 | ERR2221323.contigs.RAST.CDS.262 or ERR2221323.contigs.RAST.CDS.1077 | -
GND2: phosphogluconate dehydrogenase, NAD-dependent | 6-Phospho-D-gluconate + NAD+ => CO2 + NADH + D-ribulose 5-phosphate(2-) | cytoplasm | - | ERR2221323.contigs.RAST.CDS.1743 | -
G6PDH2: glucose 6-phosphate dehydrogenase | D-Glucose 6-phosphate + NADP+ => 6-phospho-D-glucono-1,5-lactone + H+ + NADPH | cytoplasm | - | ERR2221323.contigs.RAST.CDS.1299 | -
RBK: Ribokinase | ATP + D-ribose => ADP + H+ + alpha-D-Ribose 5-phosphate | cytoplasm | 2.7.1.15 | ERR2221323.contigs.RAST.CDS.558 | -
PRPPS: Phosphoribosylpyrophosphate Synthetase | ATP + alpha-D-Ribose 5-phosphate <=> AMP + H+ + 5-Phospho-alpha-D-ribose 1-diphosphate | cytoplasm | 2.7.6.1 | ERR2221323.contigs.RAST.CDS.1601 or ERR2221323.contigs.RAST.CDS.389 | -